One subsystem of EMBL GEMs Marinobacterium georgiense DSM 11526, a genome-scale metabolic model of Marinobacterium georgiense DSM 11526: 115 reactions and 51 genes.
The model file names no subsystems; reactions are grouped by the subsystem or pathway that their identifiers have in BiGG, VMH, KEGG or MetaCyc, so a group may be only a fragment of its pathway.

1. 3-oxoacyl-[acyl-carrier-protein] reductase (n-C4:0), EC 1.1.1.100
   Acetoacetyl-ACP + H+ + NADPH <=> (3R)-3-Hydroxyacyl-[acyl-carrier protein] + NADP+  (cytosol)
   Genes: WP_091821667.1 or WP_091823995.1 or WP_091824668.1

2. 3-hydroxyacyl-[acyl-carrier-protein] dehydratase (n-C4:0), EC 4.2.1.58
   (3R)-3-Hydroxyacyl-[acyl-carrier protein] => But-2-enoyl-[acyl-carrier protein] + H2O  (cytosol)
   Genes: WP_091826450.1 or WP_091826885.1

3. Enoyl-[acyl-carrier-protein] reductase (NADH) (n-C4:0), EC 2.3.1.-
   But-2-enoyl-[acyl-carrier protein] + H+ + NADH => Butyryl-ACP (n-C4:0ACP) + NAD+  (cytosol)
   Genes: WP_091824239.1 or WP_091826899.1

4. 3-oxoacyl-[acyl-carrier-protein] synthase (n-C6:0), EC 2.3.1.86
   Butyryl-ACP (n-C4:0ACP) + H+ + Malonyl-[acyl-carrier protein] => 3-Oxohexanoyl-[acyl-carrier protein] + Acyl carrier protein + CO2  (cytosol)
   Genes: WP_091823998.1 or WP_091826448.1 or WP_091827388.1

5. 3-oxoacyl-[acyl-carrier-protein] reductase (n-C6:0), EC 2.3.1.86
   3-Oxohexanoyl-[acyl-carrier protein] + H+ + NADPH <=> (R)-3-Hydroxyhexanoyl-[acyl-carrier protein] + NADP+  (cytosol)
   Genes: WP_091821667.1 or WP_091823995.1 or WP_091824668.1

6. 3-hydroxyacyl-[acyl-carrier-protein] dehydratase (n-C6:0), EC 4.2.1.59
   (R)-3-Hydroxyhexanoyl-[acyl-carrier protein] => H2O + Trans-Hex-2-enoyl-[acyl-carrier protein]  (cytosol)
   Genes: WP_091826450.1 or WP_091826885.1

7. Enoyl-[acyl-carrier-protein] reductase (NADH) (n-C6:0), EC 2.3.1.-
   H+ + NADH + Trans-Hex-2-enoyl-[acyl-carrier protein] => Hexanoyl-ACP (n-C6:0ACP) + NAD+  (cytosol)
   Genes: WP_091824239.1 or WP_091826899.1

8. 3-oxoacyl-[acyl-carrier-protein] synthase (n-C8:0), EC 2.3.1.86
   H+ + Hexanoyl-ACP (n-C6:0ACP) + Malonyl-[acyl-carrier protein] => 3-Oxooctanoyl-[acyl-carrier protein] + Acyl carrier protein + CO2  (cytosol)
   Genes: WP_091823998.1 or WP_091826448.1 or WP_091827388.1

9. 3-oxoacyl-[acyl-carrier-protein] reductase (n-C8:0), EC 2.3.1.86
   3-Oxooctanoyl-[acyl-carrier protein] + H+ + NADPH <=> (R)-3-Hydroxyoctanoyl-[acyl-carrier protein] + NADP+  (cytosol)
   Genes: WP_091821667.1 or WP_091823995.1 or WP_091824668.1

10. 3-hydroxyacyl-[acyl-carrier-protein] dehydratase (n-C8:0), EC 4.2.1.59
   (R)-3-Hydroxyoctanoyl-[acyl-carrier protein] => H2O + Trans-Oct-2-enoyl-[acyl-carrier protein]  (cytosol)
   Genes: WP_091826450.1 or WP_091826885.1

11. Enoyl-[acyl-carrier-protein] reductase (NADH) (n-C8:0), EC 2.3.1.-
   H+ + NADH + Trans-Oct-2-enoyl-[acyl-carrier protein] => NAD+ + Octanoyl-ACP (n-C8:0ACP)  (cytosol)
   Genes: WP_091824239.1 or WP_091826899.1

12. 3-oxoacyl-[acyl-carrier-protein] synthase (n-C10:0), EC 2.3.1.86
   H+ + Malonyl-[acyl-carrier protein] + Octanoyl-ACP (n-C8:0ACP) => 3-Oxodecanoyl-[acyl-carrier protein] + Acyl carrier protein + CO2  (cytosol)
   Genes: WP_091823998.1 or WP_091826448.1 or WP_091827388.1

13. 3-oxoacyl-[acyl-carrier-protein] reductase (n-C10:0), EC 2.3.1.86
   3-Oxodecanoyl-[acyl-carrier protein] + H+ + NADPH <=> (R)-3-Hydroxydecanoyl-[acyl-carrier protein] + NADP+  (cytosol)
   Genes: WP_091821667.1 or WP_091823995.1 or WP_091824668.1

14. 3-hydroxyacyl-[acyl-carrier-protein] dehydratase (n-C10:0), EC 4.2.1.59
   (R)-3-Hydroxydecanoyl-[acyl-carrier protein] => H2O + Trans-Dec-2-enoyl-[acyl-carrier protein]  (cytosol)
   Genes: WP_091826450.1 or WP_091826885.1

15. Enoyl-[acyl-carrier-protein] reductase (NADH) (n-C10:0), EC 2.3.1.-
   H+ + NADH + Trans-Dec-2-enoyl-[acyl-carrier protein] => Decanoyl-ACP (n-C10:0ACP) + NAD+  (cytosol)
   Genes: WP_091824239.1 or WP_091826899.1

16. 3-oxoacyl-[acyl-carrier-protein] synthase (n-C12:0), EC 2.3.1.86
   Decanoyl-ACP (n-C10:0ACP) + H+ + Malonyl-[acyl-carrier protein] => 3-Oxododecanoyl-[acyl-carrier protein] + Acyl carrier protein + CO2  (cytosol)
   Genes: WP_091823998.1 or WP_091826448.1 or WP_091827388.1

17. 3-oxoacyl-[acyl-carrier-protein] reductase (n-C12:0), EC 2.3.1.86
   3-Oxododecanoyl-[acyl-carrier protein] + H+ + NADPH <=> (R)-3-Hydroxydodecanoyl-[acyl-carrier protein] + NADP+  (cytosol)
   Genes: WP_091821667.1 or WP_091823995.1 or WP_091824668.1

18. 3-hydroxyacyl-[acyl-carrier-protein] dehydratase (n-C12:0), EC 4.2.1.59
   (R)-3-Hydroxydodecanoyl-[acyl-carrier protein] => H2O + Trans-Dodec-2-enoyl-[acyl-carrier protein]  (cytosol)
   Genes: WP_091826450.1 or WP_091826885.1

19. Enoyl-[acyl-carrier-protein] reductase (NADH) (n-C12:0), EC 2.3.1.-
   H+ + NADH + Trans-Dodec-2-enoyl-[acyl-carrier protein] => Dodecanoyl-ACP (n-C12:0ACP) + NAD+  (cytosol)
   Genes: WP_091824239.1 or WP_091826899.1

20. 3-oxoacyl-[acyl-carrier-protein] synthase (n-C14:0), EC 2.3.1.86
   Dodecanoyl-ACP (n-C12:0ACP) + H+ + Malonyl-[acyl-carrier protein] => 3-Oxotetradecanoyl-[acyl-carrier protein] + Acyl carrier protein + CO2  (cytosol)
   Genes: WP_091823998.1 or WP_091826448.1 or WP_091827388.1

21. 3-oxoacyl-[acyl-carrier-protein] reductase (n-C14:0), EC 2.3.1.86
   3-Oxotetradecanoyl-[acyl-carrier protein] + H+ + NADPH <=> (R)-3-Hydroxytetradecanoyl-[acyl-carrier protein] + NADP+  (cytosol)
   Genes: WP_091821667.1 or WP_091823995.1 or WP_091824668.1

22. 3-hydroxyacyl-[acyl-carrier-protein] dehydratase (n-C14:0), EC 4.2.1.59
   (R)-3-Hydroxytetradecanoyl-[acyl-carrier protein] => H2O + Trans-Tetradec-2-enoyl-[acyl-carrier protein]  (cytosol)
   Genes: WP_091826450.1 or WP_091826885.1

23. Enoyl-[acyl-carrier-protein] reductase (NADH) (n-C14:0), EC 2.3.1.-
   H+ + NADH + Trans-Tetradec-2-enoyl-[acyl-carrier protein] => Myristoyl-ACP (n-C14:0ACP) + NAD+  (cytosol)
   Genes: WP_091824239.1 or WP_091826899.1

24. 3-oxoacyl-[acyl-carrier-protein] synthase (n-C16:0), EC 2.3.1.86
   H+ + Malonyl-[acyl-carrier protein] + Myristoyl-ACP (n-C14:0ACP) => 3-Oxohexadecanoyl-[acyl-carrier protein] + Acyl carrier protein + CO2  (cytosol)
   Genes: WP_091823998.1 or WP_091826448.1 or WP_091827388.1

25. 3-oxoacyl-[acyl-carrier-protein] reductase (n-C16:0), EC 2.3.1.86
   3-Oxohexadecanoyl-[acyl-carrier protein] + H+ + NADPH <=> R-3-hydroxypalmitoyl-[acyl-carrier protein] + NADP+  (cytosol)
   Genes: WP_091821667.1 or WP_091823995.1 or WP_091824668.1

26. 3-hydroxyacyl-[acyl-carrier-protein] dehydratase (n-C16:0), EC 4.2.1.59
   R-3-hydroxypalmitoyl-[acyl-carrier protein] => H2O + Trans-Hexadec-2-enoyl-[acyl-carrier protein]  (cytosol)
   Genes: WP_091826450.1 or WP_091826885.1

27. Enoyl-[acyl-carrier-protein] reductase (NADH) (n-C16:0), EC 1.3.1.9
   H+ + NADH + Trans-Hexadec-2-enoyl-[acyl-carrier protein] => NAD+ + Palmitoyl-ACP (n-C16:0ACP)  (cytosol)
   Genes: WP_091824239.1 or WP_091826899.1

28. 3-oxoacyl-[acyl-carrier-protein] synthase (n-C18:0), EC 2.3.1.41
   H+ + Malonyl-[acyl-carrier protein] + Palmitoyl-ACP (n-C16:0ACP) => 3-Oxooctadecanoyl-[acyl-carrier protein] + Acyl carrier protein + CO2  (cytosol)
   Genes: WP_091823998.1 or WP_091826448.1 or WP_091827388.1

29. 3-oxoacyl-[acyl-carrier-protein] reductase (n-C18:0), EC 1.1.1.100
   3-Oxooctadecanoyl-[acyl-carrier protein] + H+ + NADPH <=> (R)-3-Hydroxyoctadecanoyl-[acyl-carrier protein] + NADP+  (cytosol)
   Genes: WP_091821667.1 or WP_091823995.1 or WP_091824668.1

30. 3-hydroxyacyl-[acyl-carrier-protein] dehydratase (n-C18:0), EC 4.2.1.61
   (R)-3-Hydroxyoctadecanoyl-[acyl-carrier protein] => H2O + Trans-octadec-2-enoyl-[acyl-carrier protein]  (cytosol)
   Genes: WP_091826450.1 or WP_091826885.1

31. Enoyl-[acyl-carrier-protein] reductase (NADH) (n-C18:0), EC 1.3.1.9
   H+ + NADH + Trans-octadec-2-enoyl-[acyl-carrier protein] => NAD+ + Octadecanoyl-ACP (n-C18:0ACP)  (cytosol)
   Genes: WP_091824239.1 or WP_091826899.1

32. Enoyl-[acyl-carrier-protein] reductase (NADPH) (n-C18:0), EC 1.3.1.10
   H+ + NADPH + Trans-octadec-2-enoyl-[acyl-carrier protein] => NADP+ + Octadecanoyl-ACP (n-C18:0ACP)  (cytosol)
   Genes: WP_091826899.1

33. Acyl-[acyl-carrier-protein] synthetase (n-C14:0), EC 6.2.1.20
   Acyl carrier protein + ATP + Tetradecanoate (n-C14:0) => AMP + Myristoyl-ACP (n-C14:0ACP) + Diphosphate  (cytosol)
   Genes: WP_091821366.1 or WP_091823605.1 or (WP_010323864.1 and WP_091827395.1)

34. Acyl-[acyl-carrier-protein] synthetase  (n-C14:1), EC 6.2.1.20
   Acyl carrier protein + ATP + Tetradecenoate (n-C14:1) => AMP + Diphosphate + Cis-tetradec-7-enoyl-[acyl-carrier protein] (n-C14:1)  (cytosol)
   Genes: WP_091821366.1 or WP_091823605.1 or (WP_010323864.1 and WP_091827395.1)

35. 3-oxoacyl-[acyl-carrier-protein] synthase (n-C16:1), EC 2.3.1.41
   H+ + Malonyl-[acyl-carrier protein] + Cis-tetradec-7-enoyl-[acyl-carrier protein] (n-C14:1) => 3-oxo-cis-palm-9-eoyl-[acyl-carrier protein] + Acyl carrier protein + CO2  (cytosol)
   Genes: WP_091826448.1 or WP_091827388.1

36. 3-oxoacyl-[acyl-carrier-protein] reductase (n-C16:1), EC 1.1.1.100
   3-oxo-cis-palm-9-eoyl-[acyl-carrier protein] + H+ + NADPH => (R)-3-hydroxy-cis-palm-9-eoyl-[acyl-carrier protein] + NADP+  (cytosol)
   Genes: WP_091821667.1 or WP_091823995.1 or WP_091824668.1

37. 3-hydroxyacyl-[acyl-carrier-protein] dehydratase (n-C16:1), EC 4.2.1.61
   (R)-3-hydroxy-cis-palm-9-eoyl-[acyl-carrier protein] => H2O + Trans-3-cis-9-palmitoleoyl-[acyl-carrier protein]  (cytosol)
   Genes: WP_091826450.1 or WP_091826885.1

38. Enoyl-[acyl-carrier-protein] reductase (NADH) (n-C16:1), EC 1.3.1.9
   H+ + NADH + Trans-3-cis-9-palmitoleoyl-[acyl-carrier protein] => Cis-hexadec-9-enoyl-[acyl-carrier protein] (n-C16:1) + NAD+  (cytosol)
   Genes: WP_091824239.1 or WP_091826899.1

39. 3-oxoacyl-[acyl-carrier-protein] synthase (n-C18:1), EC 2.3.1.179
   H+ + Cis-hexadec-9-enoyl-[acyl-carrier protein] (n-C16:1) + Malonyl-[acyl-carrier protein] => 3-oxo-cis-vacc-11-enoyl-[acyl-carrier protein] + Acyl carrier protein + CO2  (cytosol)
   Genes: WP_091823998.1 or WP_091826448.1 or WP_091827388.1

40. 3-oxoacyl-[acyl-carrier-protein] reductase (n-C18:1), EC 1.1.1.100
   3-oxo-cis-vacc-11-enoyl-[acyl-carrier protein] + H+ + NADPH => (R)-3-hydroxy-cis-vacc-11-enoyl-[acyl-carrier protein] + NADP+  (cytosol)
   Genes: WP_091821667.1 or WP_091823995.1 or WP_091824668.1

41. 3-hydroxyacyl-[acyl-carrier-protein] dehydratase (n-C18:1), EC 4.2.1.61
   (R)-3-hydroxy-cis-vacc-11-enoyl-[acyl-carrier protein] => H2O + Trans-3-cis-11-vacceoyl-[acyl-carrier protein]  (cytosol)
   Genes: WP_091826450.1 or WP_091826885.1

42. Enoyl-[acyl-carrier-protein] reductase (NADH) (n-C18:1), EC 1.3.1.9
   H+ + NADH + Trans-3-cis-11-vacceoyl-[acyl-carrier protein] => NAD+ + Cis-octadec-11-enoyl-[acyl-carrier protein] (n-C18:1)  (cytosol)
   Genes: WP_091824239.1 or WP_091826899.1

43. Enoyl-[acyl-carrier-protein] reductase (NADPH) (n-C18:1), EC 1.3.1.10
   H+ + NADPH + Trans-3-cis-11-vacceoyl-[acyl-carrier protein] => NADP+ + Cis-octadec-11-enoyl-[acyl-carrier protein] (n-C18:1)  (cytosol)
   Genes: WP_091826899.1

44. Acyl-[acyl-carrier-protein] synthetase  (n-C16:0), EC 6.2.1.20
   Acyl carrier protein + ATP + Hexadecanoate (n-C16:0) => AMP + Palmitoyl-ACP (n-C16:0ACP) + Diphosphate  (cytosol)
   Genes: WP_091821366.1 or WP_091823605.1 or (WP_010323864.1 and WP_091827395.1)

45. Acyl-[acyl-carrier-protein] synthetase  (n-C16:1)
   Acyl carrier protein + ATP + Hexadecenoate (n-C16:1) => AMP + Cis-hexadec-9-enoyl-[acyl-carrier protein] (n-C16:1) + Diphosphate  (cytosol)
   Genes: WP_091821366.1 or WP_091823605.1 or (WP_010323864.1 and WP_091827395.1)

46. Acyl-[acyl-carrier-protein] synthetase  (n-C18:1)
   Acyl carrier protein + ATP + Octadecenoate (n-C18:1) => AMP + Cis-octadec-11-enoyl-[acyl-carrier protein] (n-C18:1) + Diphosphate  (cytosol)
   Genes: WP_091821366.1 or WP_091823605.1 or (WP_010323864.1 and WP_091827395.1)

47. Acyl-[acyl-carrier-protein] synthetase  (n-C18:0), EC 6.2.1.20
   Acyl carrier protein + ATP + Octadecanoate (n-C18:0) => AMP + Octadecanoyl-ACP (n-C18:0ACP) + Diphosphate  (cytosol)
   Genes: WP_091821366.1 or WP_091823605.1 or (WP_010323864.1 and WP_091827395.1)

48. Acyl-[acyl-carrier-protein] synthetase  (n-C12:0), EC 6.2.1.
   Acyl carrier protein + ATP + Dodecanoate (n-C12:0) => AMP + Dodecanoyl-ACP (n-C12:0ACP) + Diphosphate  (cytosol)
   Genes: WP_091821366.1 or WP_091823605.1 or (WP_010323864.1 and WP_091827395.1)

49. Acyl-[acyl-carrier-protein] synthetase  (n-C10:0), EC 6.2.1.20
   Acyl carrier protein + ATP + Decanoate (n-C10:0) => AMP + Decanoyl-ACP (n-C10:0ACP) + Diphosphate  (cytosol)
   Genes: WP_091821366.1 or WP_091823605.1 or (WP_010323864.1 and WP_091827395.1)

50. Fatty-acyl-ACP hydrolase, EC 3.1.2.21
   Decanoyl-ACP (n-C10:0ACP) + H2O => Acyl carrier protein + Decanoate (n-C10:0) + H+  (cytosol)

51. Acyl-[acyl-carrier-protein] synthetase  (n-C8:0), EC 6.2.1.
   Acyl carrier protein + ATP + Octanoate (n-C8:0) => AMP + Octanoyl-ACP (n-C8:0ACP) + Diphosphate  (cytosol)
   Genes: WP_091821366.1 or WP_091823605.1 or (WP_010323864.1 and WP_091827395.1)

52. Enoyl-[acyl-carrier-protein] reductase (NADPH) (n-C16:1), EC 1.3.1.10
   H+ + NADPH + Trans-3-cis-9-palmitoleoyl-[acyl-carrier protein] => Cis-hexadec-9-enoyl-[acyl-carrier protein] (n-C16:1) + NADP+  (cytosol)
   Genes: WP_091826899.1

53. Enoyl-[acyl-carrier-protein] reductase (NADPH) (n-C16:0), EC 1.3.1.10
   H+ + NADPH + Trans-Hexadec-2-enoyl-[acyl-carrier protein] => NADP+ + Palmitoyl-ACP (n-C16:0ACP)  (cytosol)
   Genes: WP_091826899.1

54. Enoyl-[acyl-carrier-protein] reductase (NADPH) (n-C14:0), EC 2.3.1.86
   H+ + NADPH + Trans-Tetradec-2-enoyl-[acyl-carrier protein] => Myristoyl-ACP (n-C14:0ACP) + NADP+  (cytosol)
   Genes: WP_091826899.1

55. Enoyl-[acyl-carrier-protein] reductase (NADPH) (n-C12:0), EC 2.3.1.86
   H+ + NADPH + Trans-Dodec-2-enoyl-[acyl-carrier protein] => Dodecanoyl-ACP (n-C12:0ACP) + NADP+  (cytosol)
   Genes: WP_091826899.1

56. Enoyl-[acyl-carrier-protein] reductase (NADPH) (n-C10:0), EC 2.3.1.86
   H+ + NADPH + Trans-Dec-2-enoyl-[acyl-carrier protein] => Decanoyl-ACP (n-C10:0ACP) + NADP+  (cytosol)
   Genes: WP_091826899.1

57. Trans-2-decenoyl-ACP isomerase
   Trans-Dec-2-enoyl-[acyl-carrier protein] <=> Cis-dec-3-enoyl-[acyl-carrier protein] (n-C10:1)  (cytosol)
   Genes: WP_091826450.1

58. 3-oxoacyl-[acyl-carrier-protein] synthase (n-C12:1), EC 2.3.1.41
   Cis-dec-3-enoyl-[acyl-carrier protein] (n-C10:1) + H+ + Malonyl-[acyl-carrier protein] => 3-oxo-cis-dodec-5-enoyl-[acyl-carrier protein] + Acyl carrier protein + CO2  (cytosol)
   Genes: WP_091826448.1 or WP_091827388.1

59. 3-oxoacyl-[acyl-carrier-protein] reductase (n-C12:1), EC 1.1.1.100
   3-oxo-cis-dodec-5-enoyl-[acyl-carrier protein] + H+ + NADPH => (R)-3-hydroxy-cis-dodec-5-enoyl-[acyl-carrier protein] + NADP+  (cytosol)
   Genes: WP_091821667.1 or WP_091823995.1 or WP_091824668.1

60. 3-hydroxyacyl-[acyl-carrier-protein] dehydratase (n-C12:1), EC 4.2.1.61
   (R)-3-hydroxy-cis-dodec-5-enoyl-[acyl-carrier protein] => H2O + Trans-3-cis-5-dodecenoyl-[acyl-carrier protein]  (cytosol)
   Genes: WP_091826450.1 or WP_091826885.1

61. Enoyl-[acyl-carrier-protein] reductase (NADH) (n-C12:1), EC 1.3.1.9
   H+ + NADH + Trans-3-cis-5-dodecenoyl-[acyl-carrier protein] => Cis-dodec-5-enoyl-[acyl-carrier protein] (n-C12:1) + NAD+  (cytosol)
   Genes: WP_091824239.1 or WP_091826899.1

62. 3-oxoacyl-[acyl-carrier-protein] synthase (n-C14:1), EC 2.3.1.41
   Cis-dodec-5-enoyl-[acyl-carrier protein] (n-C12:1) + H+ + Malonyl-[acyl-carrier protein] => 3-oxo-cis-myristol-7-eoyl-[acyl-carrier protein] + Acyl carrier protein + CO2  (cytosol)
   Genes: WP_091826448.1 or WP_091827388.1

63. 3-oxoacyl-[acyl-carrier-protein] reductase (n-C14:1), EC 1.1.1.100
   3-oxo-cis-myristol-7-eoyl-[acyl-carrier protein] + H+ + NADPH => (R)-3-hydroxy-cis-myristol-7-eoyl-[acyl-carrier protein] + NADP+  (cytosol)
   Genes: WP_091821667.1 or WP_091823995.1 or WP_091824668.1

64. 3-hydroxyacyl-[acyl-carrier-protein] dehydratase (n-C14:1), EC 4.2.1.61
   (R)-3-hydroxy-cis-myristol-7-eoyl-[acyl-carrier protein] => H2O + Trans-3-cis-7-myristoleoyl-[acyl-carrier protein]  (cytosol)
   Genes: WP_091826450.1 or WP_091826885.1

65. Enoyl-[acyl-carrier-protein] reductase (NADH) (n-C14:1), EC 1.3.1.9
   H+ + NADH + Trans-3-cis-7-myristoleoyl-[acyl-carrier protein] => NAD+ + Cis-tetradec-7-enoyl-[acyl-carrier protein] (n-C14:1)  (cytosol)
   Genes: WP_091824239.1 or WP_091826899.1

66. Enoyl-[acyl-carrier-protein] reductase (NADPH) (n-C14:1), EC 1.3.1.10
   H+ + NADPH + Trans-3-cis-7-myristoleoyl-[acyl-carrier protein] => NADP+ + Cis-tetradec-7-enoyl-[acyl-carrier protein] (n-C14:1)  (cytosol)
   Genes: WP_091826899.1

67. Enoyl-[acyl-carrier-protein] reductase (NADPH) (n-C12:1), EC 1.3.1.10
   H+ + NADPH + Trans-3-cis-5-dodecenoyl-[acyl-carrier protein] => Cis-dodec-5-enoyl-[acyl-carrier protein] (n-C12:1) + NADP+  (cytosol)
   Genes: WP_091826899.1

68. Enoyl-[acyl-carrier-protein] reductase (NADPH) (n-C8:0), EC 2.3.1.86
   H+ + NADPH + Trans-Oct-2-enoyl-[acyl-carrier protein] => NADP+ + Octanoyl-ACP (n-C8:0ACP)  (cytosol)
   Genes: WP_091826899.1

69. Enoyl-[acyl-carrier-protein] reductase (NADPH) (n-C6:0), EC 2.3.1.86
   H+ + NADPH + Trans-Hex-2-enoyl-[acyl-carrier protein] => Hexanoyl-ACP (n-C6:0ACP) + NADP+  (cytosol)
   Genes: WP_091826899.1

70. Enoyl-[acyl-carrier-protein] reductase (NADPH) (n-C4:0), EC 2.3.1.86
   But-2-enoyl-[acyl-carrier protein] + H+ + NADPH => Butyryl-ACP (n-C4:0ACP) + NADP+  (cytosol)
   Genes: WP_091826899.1

71. D-alanine-D-alanine ligase (reversible), EC 6.3.2.4
   2 D-Alanine + ATP <=> ADP + D-Alanyl-D-alanine + H+ + Phosphate  (cytosol)
   Genes: WP_091827407.1

72. UDP-N-acetylmuramoyl-L-alanyl-D-glutamyl-meso-2,6-diaminopimeloyl-D-alanyl-D-alanine synthetase, EC 6.3.2.10
   D-Alanyl-D-alanine + ATP + UDP-N-acetylmuramoyl-L-alanyl-D-gamma-glutamyl-meso-2,6-diaminopimelate => ADP + H+ + Phosphate + UDP-N-acetylmuramoyl-L-alanyl-D-glutamyl-meso-2,6-diaminopimeloyl-D-alanyl-D-alanine  (cytosol)
   Genes: WP_091827413.1

73. Phospho-N-acetylmuramoyl-pentapeptide-transferase (meso-2,6-diaminopimelate), EC 2.7.8.13
   Undecaprenyl phosphate + UDP-N-acetylmuramoyl-L-alanyl-D-glutamyl-meso-2,6-diaminopimeloyl-D-alanyl-D-alanine => Undecaprenyl-diphospho-N-acetylmuramoyl-L-alanyl-D-glutamyl-meso-2,6-diaminopimeloyl-D-alanyl-D-alanine + UMP  (cytosol)
   Genes: WP_091827412.1

74. UDP-N-acetylglucosamine-N-acetylmuramyl-(pentapeptide)pyrophosphoryl-undecaprenol N-acetylglucosamine transferase, EC 2.4.1.227
   UDP-N-acetyl-D-glucosamine + Undecaprenyl-diphospho-N-acetylmuramoyl-L-alanyl-D-glutamyl-meso-2,6-diaminopimeloyl-D-alanyl-D-alanine => H+ + Undecaprenyl-diphospho-N-acetylmuramoyl-(N-acetylglucosamine)-L-ala-D-glu-meso-2,6-diaminopimeloyl-D-ala-D-ala + UDP  (cytosol)
   Genes: WP_091827409.1

75. Ethanolamine ammonia-lyase, EC 4.3.1.7
   Ethanolamine => Acetaldehyde + Ammonium  (cytosol)
   Genes: WP_091827168.1 and WP_091827169.1

76. Fatty-acid-CoA ligase (decanoate transport via vectoral Co-A coupling)
   ATP [cytosol] + CoA [cytosol] + Decanoate (n-C10:0) [periplasm] + H+ [periplasm] => AMP [cytosol] + Decanoyl-CoA (n-C10:0CoA) [cytosol] + H+ [cytosol] + Diphosphate [cytosol]
   Genes: WP_091821998.1 or WP_091823671.1 or WP_091826980.1 or WP_091826984.1 or WP_091827004.1

77. Fatty-acid-CoA ligase (dodecanoate transport via vectoral Co-A coupling)
   ATP [cytosol] + CoA [cytosol] + Dodecanoate (n-C12:0) [periplasm] + H+ [periplasm] => AMP [cytosol] + Dodecanoyl-CoA (n-C12:0CoA) [cytosol] + H+ [cytosol] + Diphosphate [cytosol]
   Genes: WP_091821998.1 or WP_091823671.1 or WP_091826980.1 or WP_091826984.1 or WP_091827004.1

78. Fatty-acid-CoA ligase (tetradecanoate transport via vectoral Co-A coupling)
   ATP [cytosol] + CoA [cytosol] + H+ [periplasm] + Tetradecanoate (n-C14:0) [periplasm] => AMP [cytosol] + H+ [cytosol] + Diphosphate [cytosol] + Tetradecanoyl-CoA (n-C14:0CoA) [cytosol]
   Genes: WP_091821998.1 or WP_091823671.1 or WP_091826980.1 or WP_091826984.1 or WP_091827004.1

79. Fatty-acid-CoA ligase (tetradecenoate transport via vectoral Co-A coupling)
   ATP [cytosol] + CoA [cytosol] + H+ [periplasm] + Tetradecenoate (n-C14:1) [periplasm] => AMP [cytosol] + H+ [cytosol] + Diphosphate [cytosol] + Tetradecenoyl-CoA (n-C14:1CoA) [cytosol]
   Genes: WP_091821998.1 or WP_091823671.1 or WP_091826984.1 or WP_091827004.1

80. Fatty-acid-CoA ligase (hexadecanoate transport via vectoral Co-A coupling)
   ATP [cytosol] + CoA [cytosol] + H+ [periplasm] + Hexadecanoate (n-C16:0) [periplasm] => AMP [cytosol] + H+ [cytosol] + Palmitoyl-CoA (n-C16:0CoA) [cytosol] + Diphosphate [cytosol]
   Genes: WP_091821998.1 or WP_091823671.1 or WP_091826980.1 or WP_091826984.1 or WP_091827004.1

81. Fatty-acid-CoA ligase (hexadecenoate transport via vectoral Co-A coupling)
   ATP [cytosol] + CoA [cytosol] + H+ [periplasm] + Hexadecenoate (n-C16:1) [periplasm] => AMP [cytosol] + H+ [cytosol] + Hexadecenoyl-CoA (n-C16:1CoA) [cytosol] + Diphosphate [cytosol]
   Genes: WP_091821998.1 or WP_091823671.1 or WP_091826984.1 or WP_091827004.1

82. Fatty-acid-CoA ligase (octadecanoate transport via vectoral Co-A coupling)
   ATP [cytosol] + CoA [cytosol] + H+ [periplasm] + Octadecanoate (n-C18:0) [periplasm] => AMP [cytosol] + H+ [cytosol] + Diphosphate [cytosol] + Stearoyl-CoA (n-C18:0CoA) [cytosol]
   Genes: WP_091821998.1 or WP_091823671.1 or WP_091826984.1 or WP_091827004.1

83. Fatty-acid-CoA ligase (octadecenoate transport via vectoral Co-A coupling)
   ATP [cytosol] + CoA [cytosol] + H+ [periplasm] + Octadecenoate (n-C18:1) [periplasm] => AMP [cytosol] + H+ [cytosol] + Octadecenoyl-CoA (n-C18:1CoA) [cytosol] + Diphosphate [cytosol]
   Genes: WP_091821998.1 or WP_091823671.1 or WP_091826984.1 or WP_091827004.1

84. Fatty-acid-CoA ligase (hexanoate transport via vectoral Co-A coupling)
   ATP [cytosol] + CoA [cytosol] + H+ [periplasm] + Hexanoate (n-C6:0) [periplasm] => AMP [cytosol] + H+ [cytosol] + Hexanoyl-CoA (n-C6:0CoA) [cytosol] + Diphosphate [cytosol]
   Genes: WP_091821998.1 or WP_091823671.1 or WP_091826980.1 or WP_091826984.1 or WP_091827004.1

85. Fatty-acid-CoA ligase (octanoate transport via vectoral Co-A coupling)
   ATP [cytosol] + CoA [cytosol] + H+ [periplasm] + Octanoate (n-C8:0) [periplasm] => AMP [cytosol] + H+ [cytosol] + Octanoyl-CoA (n-C8:0CoA) [cytosol] + Diphosphate [cytosol]
   Genes: WP_091821998.1 or WP_091823671.1 or WP_091826980.1 or WP_091826984.1 or WP_091827004.1

86. Fatty-acid-CoA thioesterase (octanoate)
   H2O + Octanoyl-CoA (n-C8:0CoA) => CoA + H+ + Octanoate (n-C8:0)  (cytosol)

87. Glucosamine-1-phosphate N-acetyltransferase, EC 2.3.1.157
   Acetyl-CoA + D-Glucosamine 1-phosphate => N-Acetyl-D-glucosamine 1-phosphate + CoA + H+  (cytosol)
   Genes: WP_091822499.1 or WP_091827870.1

88. UDP-N-acetylglucosamine diphosphorylase, EC 2.7.7.23
   N-Acetyl-D-glucosamine 1-phosphate + H+ + UTP => Diphosphate + UDP-N-acetyl-D-glucosamine  (cytosol)
   Genes: WP_091822499.1 or WP_091827870.1

89. UDP-N-acetylglucosamine 1-carboxyvinyltransferase, EC 2.5.1.7
   Phosphoenolpyruvate + UDP-N-acetyl-D-glucosamine => Phosphate + UDP-N-acetyl-3-O-(1-carboxyvinyl)-D-glucosamine  (cytosol)
   Genes: WP_091821708.1

90. UDP-N-acetylenolpyruvoylglucosamine reductase, EC 1.3.1.98
   H+ + NADPH + UDP-N-acetyl-3-O-(1-carboxyvinyl)-D-glucosamine => NADP+ + UDP-N-acetylmuramate  (cytosol)
   Genes: WP_091824323.1

91. UDP-N-acetylmuramoyl-L-alanine synthetase, EC 6.3.2.8
   L-Alanine + ATP + UDP-N-acetylmuramate => ADP + H+ + Phosphate + UDP-N-acetylmuramoyl-L-alanine  (cytosol)
   Genes: WP_091827408.1

92. UDP-N-acetylmuramoyl-L-alanyl-D-glutamate synthetase, EC 6.3.2.9
   ATP + D-Glutamate + UDP-N-acetylmuramoyl-L-alanine => ADP + H+ + Phosphate + UDP-N-acetylmuramoyl-L-alanyl-D-glutamate  (cytosol)
   Genes: WP_091827411.1

93. UDP-N-acetylmuramoyl-L-alanyl-D-glutamyl-meso-2,6-diaminopimelate synthetase, EC 6.3.2.13
   Meso-2,6-Diaminoheptanedioate + ATP + UDP-N-acetylmuramoyl-L-alanyl-D-glutamate => ADP + H+ + Phosphate + UDP-N-acetylmuramoyl-L-alanyl-D-gamma-glutamyl-meso-2,6-diaminopimelate  (cytosol)
   Genes: WP_091827414.1

94. Alpha-D-glucose cytidylyltransferase, EC 2.7.7.33
   CTP + D-Glucose 1-phosphate + H+ <=> Diphosphate + CDP-glucose  (cytosol)

95. CDP glucose 4 6 dehydratase, EC 4.2.1.45
   CDP-glucose => H2O + CDP-4-dehydro-6-deoxy-D-glucose  (cytosol)

96. CDP 4 dehydro 6 deoxyglucose reductase
   H+ + NADH + CDP-4-dehydro-6-deoxy-D-glucose => H2O + NAD+ + CDP-4-dehydro-3-6-dideoxy-D-glucose  (cytosol)

97. CDP abequose synthase
   H+ + NADH + CDP-4-dehydro-3-6-dideoxy-D-glucose => NAD+ + CDP-abequose  (cytosol)

98. Abequosyl transferase
   CDP-abequose + Undecaprenyl diphosphate galactose-rhamnose-mannose => CDP + H+ + Undecaprenyl diphosphate galactose-rhamnose-mannose-abequose  (cytosol)

99. O-antigen Acetyl-Transferase
   Acetyl-CoA + Undecaprenyl diphosphate galactose-rhamnose-mannose-abequose => CoA + Undecaprenyl diphosphate galactose-rhamnose-mannose-abequose-acetyl  (cytosol)

100. Glucose-1-phosphate thymidylyltransferase, EC 2.7.7.24
   DTTP + D-Glucose 1-phosphate + H+ => DTDPglucose + Diphosphate  (cytosol)
   Genes: WP_091822224.1 or WP_091822270.1 or WP_091824785.1

101. DTDPglucose 4,6-dehydratase, EC 4.2.1.46
   DTDPglucose => DTDP-4-dehydro-6-deoxy-D-glucose + H2O  (cytosol)
   Genes: WP_091822221.1 or WP_091822267.1 or WP_091822484.1

102. DTDP-4-dehydrorhamnose 3,5-epimerase, EC 5.1.3.13
   DTDP-4-dehydro-6-deoxy-D-glucose => DTDP-4-dehydro-6-deoxy-L-mannose  (cytosol)
   Genes: WP_091822227.1

103. DTDP-4-dehydrorhamnose reductase, EC 1.1.1.133
   DTDP-4-dehydro-6-deoxy-L-mannose + H+ + NADPH => DTDP-L-rhamnose + NADP+  (cytosol)
   Genes: WP_091822229.1 or WP_091826441.1

104. Rhamnosyl transferase
   DTDP-L-rhamnose + Undecaprenyl diphosphate galactose => DTDP + H+ + Undecaprenyl diphosphate galactose-rhamnose  (cytosol)

105. Mannosyl transferase
   GDP-D-mannose + Undecaprenyl diphosphate galactose-rhamnose => GDP + H+ + Undecaprenyl diphosphate galactose-rhamnose-mannose  (cytosol)

106. UTP-glucose-1-phosphate uridylyltransferase (irreversible), EC 2.7.7.9
   D-Glucose 1-phosphate + H+ + UTP => Diphosphate + UDPglucose  (cytosol)
   Genes: WP_091824582.1

107. UDPglucose 6-dehydrogenase, EC 1.1.1.22
   H2O + 2 NAD+ + UDPglucose => 3 H+ + 2 NADH + UDP-D-glucuronate  (cytosol)
   Genes: WP_091823185.1 or WP_091825991.1

108. Glutamine-fructose-6-phosphate transaminase, EC 2.6.1.16
   D-Fructose 6-phosphate + L-Glutamine => D-Glucosamine 6-phosphate + L-Glutamate  (cytosol)
   Genes: WP_091827869.1

109. Phosphoglucosamine mutase, EC 5.4.2.10
   D-Glucosamine 1-phosphate <=> D-Glucosamine 6-phosphate  (cytosol)
   Genes: WP_091827661.1

110. Glutamate racemase, EC 5.1.1.3
   D-Glutamate <=> L-Glutamate  (cytosol)
   Genes: WP_091827786.1

111. Myo-inositol 1-phosphatase, EC 3.1.3.25
   H2O + 1D-myo-Inositol 1-phosphate => Myo-Inositol + Phosphate  (cytosol)
   Genes: WP_091827804.1

112. Undecaprenyl-diphosphatase
   H2O + Undecaprenyl diphosphate => H+ + Phosphate + Undecaprenyl phosphate  (cytosol)
   Genes: WP_091825380.1 or WP_091826179.1

113. Undecaprenol-phosphate galactosephosphotransferase
   2 H+ + Undecaprenyl phosphate + UDPgalactose => UMP + Undecaprenyl diphosphate galactose  (cytosol)

114. GDP-mannose phyrophosphatase, EC 3.6.1.21
   GDP-D-mannose + H2O => GMP + 2 H+ + D-Mannose 1-phosphate  (cytosol)

115. Mannose-1-phosphate guanylyltransferase (GDP), EC 2.7.7.22
   GDP + H+ + D-Mannose 1-phosphate => GDP-D-mannose + Phosphate  (cytosol)
   Genes: WP_091827439.1

Subsystem: Cell Envelope Biosynthesis